Protein sumoylation in Vanrija humicola

Class: Protein modification. Proteins placed by automatic annotation (unreviewed entries).

Other members. Genes: VHUM_01601 (A0A7D8V1N6)
